Biotin biosynthesis in Methanocaldococcus jannaschii DSM 2661

Genome GCF_000091665.1 (Euryarchaeota); 7 of 8 orthologous groups present.

- UbiE, Ubiquinone/menaquinone biosynthesis C-methylase UbiE/MenG (COG2226): MJ_RS03375 (WP_010870143.1, 225 aa), MJ_RS04840 (WP_010870420.1, 366 aa), MJ_RS06005 (WP_010870634.1, 205 aa), MJ_RS06695 (WP_064496768.1, 233 aa)
- BioW, Pimeloyl-CoA synthetase (COG1424; EC 6.2.1.14): MJ_RS06940 (WP_064496779.1, 233 aa)
  heptanedioate + ATP + CoA = 6-carboxyhexanoyl-CoA + AMP + diphosphate
- BioF, 7-keto-8-aminopelargonate synthetase (COG0156; EC 2.3.1.47): MJ_RS06945 (WP_010870815.1, 372 aa)
  6-carboxyhexanoyl-[ACP] + L-alanine + H(+) = (8S)-8-amino-7-oxononanoate + holo-[ACP] + CO2
- BioA, Adenosylmethionine-8-amino-7-oxononanoate aminotransferase (COG0161; EC 2.6.1.62): MJ_RS06955 (WP_064496781.1, 461 aa)
  (8S)-8-amino-7-oxononanoate + S-adenosyl-L-methionine = S-adenosyl-4-methylsulfanyl-2-oxobutanoate + (7R,8S)-7,8-diammoniononanoate
- BioD, Dethiobiotin synthetase (COG0132; EC 6.3.3.3): MJ_RS06950 (WP_064496780.1, 214 aa)
  (7R,8S)-7,8-diammoniononanoate + CO2 + ATP = (4R,5S)-dethiobiotin + ADP + phosphate + 3 H(+)
- BioB, Biotin synthase (COG0502; EC 2.8.1.6): MJ_RS03155 (WP_064496555.1, 350 aa), MJ_RS04185 (WP_064496625.1, 359 aa), MJ_RS06935 (WP_209320026.1, 355 aa)
  (4R,5S)-dethiobiotin + (sulfur carrier)-SH + 2 reduced [2Fe-2S]-[ferredoxin] + 2 S-adenosyl-L-methionine = (sulfur carrier)-H + biotin + 2 5'-deoxyadenosine + 2 L-methionine + 2 oxidized [2Fe-2S]-[ferredoxin]
- BirA2, Biotin-protein ligase (COG0340; EC 6.3.4.15): MJ_RS08620 (WP_010871144.1, 237 aa)
  biotin + L-lysyl-[protein] + ATP = N(6)-biotinyl-L-lysyl-[protein] + AMP + diphosphate + H(+)
Not found in this genome: CypX (COG2124)
